Nicotinate and nicotinamide metabolism - Cronobacter muytjensii
KEGG pathway cmw00760
Organism: Cronobacter muytjensii (Prokaryotes > Bacteria > Enterobacteria > Cronobacter)
Genes are placed on KEGG's reference pathway by orthology. The organism may not use every step.
Class: Metabolism > Metabolism of cofactors and vitamins

[NAD biosynthesis, aspartate => quinolinate => NAD (module M00115, complete in this genome)]
1. L-Aspartate => Iminoaspartate. L-Aspartate + Oxygen <=> Iminoaspartate + Hydrogen peroxide (R00481, EC 1.4.3.16). Catalysed by L-aspartate oxidase: AFK63_03350.
2. Iminoaspartate => Quinolinate. Quinolinate + 2 H2O + Orthophosphate <=> Iminoaspartate + Glycerone phosphate (R04292, EC 2.5.1.72). Catalysed by quinolinate synthase: AFK63_12440.
3. Quinolinate => Nicotinate D-ribonucleotide. Nicotinate D-ribonucleotide + Diphosphate + CO2 <=> Quinolinate + 5-Phospho-alpha-D-ribose 1-diphosphate (R03348, EC 2.4.2.19). Catalysed by nicotinate-nucleotide pyrophosphorylase (carboxylating): AFK63_14905.
4. Nicotinate D-ribonucleotide <=> Deamino-NAD+. ATP + Nicotinate D-ribonucleotide <=> Diphosphate + Deamino-NAD+ (R03005, EC 2.7.7.1, 2.7.7.18). Catalysed by nicotinate-nucleotide adenylyltransferase: AFK63_12865; HTH-type transcriptional regulator, transcriptional repressor of NAD biosynthesis genes: AFK63_15480.
5. Deamino-NAD+ => NAD+. ATP + Deamino-NAD+ + Ammonia <=> AMP + Diphosphate + NAD+ (R00189, EC 6.3.1.5). Catalysed by NAD+ synthase: nadE (AFK63_10155).

[Further reactions]
- Succinate semialdehyde => Succinate. Succinate semialdehyde + NAD+ + H2O <=> Succinate + NADH + H+ (R00713, EC 1.2.1.16, 1.2.1.24). Catalysed by succinate-semialdehyde dehydrogenase / glutarate-semialdehyde dehydrogenase: gabD (AFK63_16660); succinate-semialdehyde dehydrogenase: AFK63_08680.
- Succinate semialdehyde => Succinate. Succinate semialdehyde + NADP+ + H2O <=> Succinate + NADPH + H+ (R00714, EC 1.2.1.16, 1.2.1.79). Catalysed by succinate-semialdehyde dehydrogenase / glutarate-semialdehyde dehydrogenase: gabD; succinate-semialdehyde dehydrogenase: AFK63_08680.
- Nicotinate D-ribonucleotide <=> Nicotinate. Nicotinate D-ribonucleotide + Diphosphate + ADP + Orthophosphate <=> Nicotinate + 5-Phospho-alpha-D-ribose 1-diphosphate + ATP + H2O + H+ (R01724, EC 6.3.4.21). Catalysed by nicotinate phosphoribosyltransferase: AFK63_11520.
- Nicotinate D-ribonucleotide => Nicotinate D-ribonucleoside. Nicotinate D-ribonucleotide + H2O <=> Nicotinate D-ribonucleoside + Orthophosphate (R03346, EC 3.1.3.5). Catalysed by 5'-nucleotidase: AFK63_12740; 5'/3'-nucleotidase: surE (AFK63_02835); 5'-nucleotidase / UDP-sugar diphosphatase: ushA (AFK63_13265).
- Nicotinate D-ribonucleoside <=> Nicotinate. Nicotinate D-ribonucleoside + Orthophosphate <=> Nicotinate + alpha-D-Ribose 1-phosphate + H+ (R02295, EC 2.4.2.1). Catalysed by purine-nucleoside phosphorylase: deoD (AFK63_15505).
- Deamino-NAD+ => Nicotinate D-ribonucleotide. Deamino-NAD+ + H2O <=> AMP + Nicotinate D-ribonucleotide (R03004, EC 3.6.1.22, 3.6.1.9). Catalysed by NAD+ diphosphatase: nudC (AFK63_16895); nucleoside triphosphate diphosphatase: mazG (AFK63_02725).
- Nicotinamide => Nicotinate. Nicotinamide + H2O <=> Nicotinate + Ammonia (R01268, EC 3.5.1.19). Catalysed by nicotinamidase/pyrazinamidase: AFK63_10245.
- NAD+ => Nicotinamide D-ribonucleotide. NAD+ + H2O <=> AMP + Nicotinamide D-ribonucleotide (R00103, EC 3.6.1.22, 3.6.1.9). Catalysed by NAD+ diphosphatase: nudC; nucleoside triphosphate diphosphatase: mazG.
- Nicotinamide D-ribonucleotide <=> NAD+. ATP + Nicotinamide D-ribonucleotide <=> Diphosphate + NAD+ (R00137, EC 2.7.7.1, 2.7.7.18). Catalysed by nicotinate-nucleotide adenylyltransferase: AFK63_12865; HTH-type transcriptional regulator, transcriptional repressor of NAD biosynthesis genes: AFK63_15480.
- NAD+ => NADP+. ATP + NAD+ <=> ADP + NADP+ (R00104, EC 2.7.1.23). Catalysed by NAD+ kinase: ppnK (AFK63_03160).
- NAD+ <=> NADP+. NADPH + NAD+ <=> NADP+ + NADH (R00112, EC 1.6.1.1). Catalysed by NAD(P) transhydrogenase: AFK63_17525.
- NAD+ => Nicotinamide. NAD+ + Histone N6-acetyl-L-lysine + H2O <=> Nicotinamide + Histone-L-lysine + O-Acetyl-ADP-ribose + H+ (R10633, EC 2.3.1.286). Catalysed by NAD-dependent protein deacetylase/lipoamidase: AFK63_10790.
- NAD+ => Nicotinamide. NAD+ + Protein N6-acetyl-L-lysine + H2O <=> Nicotinamide + Protein lysine + O-Acetyl-ADP-ribose + H+ (R10634, EC 2.3.1.286). Catalysed by NAD-dependent protein deacetylase/lipoamidase: AFK63_10790.
- NAD+ <=> NADP+. NADPH + NAD+ + H+ <=> NADP+ + NADH + H+ (R13176, EC 7.1.1.1). Catalysed by proton-translocating NAD(P)+ transhydrogenase subunit alpha: pntA (AFK63_09340); proton-translocating NAD(P)+ transhydrogenase subunit beta: pntB (AFK63_09335).
- Nicotinamide D-ribonucleotide <=> Nicotinamide. Nicotinamide D-ribonucleotide + Diphosphate <=> Nicotinamide + 5-Phospho-alpha-D-ribose 1-diphosphate (R01271, EC 2.4.2.12). Catalysed by nicotinamide phosphoribosyltransferase: AFK63_00285.
- Nicotinamide D-ribonucleotide => Nicotinate D-ribonucleotide. Nicotinamide D-ribonucleotide + H2O <=> Nicotinate D-ribonucleotide + Ammonia (R02322, EC 3.5.1.42). Catalysed by nicotinamide-nucleotide amidase: AFK63_02940.
- Nicotinamide D-ribonucleotide => Nicotinamide-beta-riboside. Nicotinamide D-ribonucleotide + H2O <=> Nicotinamide-beta-riboside + Orthophosphate (R02323, EC 3.1.3.5). Catalysed by 5'-nucleotidase: AFK63_12740; 5'/3'-nucleotidase: surE; 5'-nucleotidase / UDP-sugar diphosphatase: ushA.
- Nicotinamide-beta-riboside <=> Nicotinamide. Nicotinamide-beta-riboside + Orthophosphate <=> Nicotinamide + alpha-D-Ribose 1-phosphate (R02294, EC 2.4.2.1). Catalysed by purine-nucleoside phosphorylase: deoD.
- Nicotinamide-beta-riboside => Nicotinamide D-ribonucleotide. ATP + Nicotinamide-beta-riboside <=> ADP + Nicotinamide D-ribonucleotide (R02324, EC 2.7.1.22). Catalysed by HTH-type transcriptional regulator, transcriptional repressor of NAD biosynthesis genes: AFK63_15480.

[Modules complete in this genome]
- NAD biosynthesis, aspartate => quinolinate => NAD (M00115)
